# Cyanoamino acid metabolism - Tuanshanicoccus yangjingiae
KEGG pathway tya00460
Organism: Tuanshanicoccus yangjingiae (Prokaryotes > Bacteria > Bacilli > Tuanshanicoccus)
Genes are placed on KEGG's reference pathway by orthology. The organism may not use every step.
Only part of this genome's gene assignments is listed here.
Class: Metabolism > Metabolism of other amino acids

[Reactions]
* Dhurrin => (S)-4-Hydroxymandelonitrile. Dhurrin + H2O <=> (S)-4-Hydroxymandelonitrile + beta-D-Glucose (R10035, EC 3.2.1.21). Catalysed by beta-glucosidase: JDW14_04985.
* Prunasin => Mandelonitrile. Prunasin + H2O <=> Mandelonitrile + D-Glucose (R02558, EC 3.2.1.21). Catalysed by beta-glucosidase: JDW14_04985.
* Amygdalin => Prunasin. Prunasin + D-Glucose <=> Amygdalin + H2O (R02985, EC 3.2.1.21). Catalysed by beta-glucosidase: JDW14_04985.
* Lotaustralin => (2R)-2-Hydroxy-2-methylbutanenitrile. Lotaustralin + H2O <=> (2R)-2-Hydroxy-2-methylbutanenitrile + beta-D-Glucose (R10039, EC 3.2.1.21). Catalysed by beta-glucosidase: JDW14_04985.
* Linamarin => Acetone cyanohydrin. Linamarin + H2O <=> Acetone cyanohydrin + beta-D-Glucose (R10040, EC 3.2.1.21). Catalysed by beta-glucosidase: JDW14_04985.
